# Ribosome - Fenollaria massiliensis
KEGG pathway fms03010
Organism: Fenollaria massiliensis (Prokaryotes > Bacteria > Clostridia > Fenollaria)
The steps and any description are KEGG's general ones. This genome's genes are matched to them by orthology.
Only part of this genome's gene assignments is listed here.
Class: Genetic Information Processing > Translation

[Genes]
- rplA (M1R53_05875): large subunit ribosomal protein L1 [K02863]
- rplJ (M1R53_05870): large subunit ribosomal protein L10 [K02864]
- rplK (M1R53_05880): large subunit ribosomal protein L11 [K02867]
- rplM (M1R53_04675): large subunit ribosomal protein L13 [K02871]
- rplN (M1R53_01070): large subunit ribosomal protein L14 [K02874]
- rplO (M1R53_01115): large subunit ribosomal protein L15 [K02876]
- rplP (M1R53_01055): large subunit ribosomal protein L16 [K02878]
- rplQ (M1R53_01160): large subunit ribosomal protein L17 [K02879]
- rplR (M1R53_01100): large subunit ribosomal protein L18 [K02881]
- rplS (M1R53_03220): large subunit ribosomal protein L19 [K02884]
- rplT (M1R53_02310): large subunit ribosomal protein L20 [K02887]
- rplU (M1R53_03255): large subunit ribosomal protein L21 [K02888]
- rplV (M1R53_01045): large subunit ribosomal protein L22 [K02890]
- rplW (M1R53_01030): large subunit ribosomal protein L23 [K02892]
- rplX (M1R53_01075): large subunit ribosomal protein L24 [K02895]
- rpmA (M1R53_03265): large subunit ribosomal protein L27 [K02899]
- rpmB (M1R53_03085): large subunit ribosomal protein L28 [K02902]
- rpmC (M1R53_01060): large subunit ribosomal protein L29 [K02904]
- rplC (M1R53_01020): large subunit ribosomal protein L3 [K02906]
- rpmD (M1R53_01110): large subunit ribosomal protein L30 [K02907]
- rpmE (M1R53_03790): large subunit ribosomal protein L31 [K02909]
- rpmF (M1R53_03135): large subunit ribosomal protein L32 [K02911]
- rpmG (M1R53_05895): large subunit ribosomal protein L33 [K02913]
- rpmH (M1R53_07560): large subunit ribosomal protein L34 [K02914]
- rpmI (M1R53_02305): large subunit ribosomal protein L35 [K02916]
- rpmJ (M1R53_01140): large subunit ribosomal protein L36 [K02919]
- rplD (M1R53_01025): large subunit ribosomal protein L4 [K02926]
- rplE (M1R53_01080): large subunit ribosomal protein L5 [K02931]
- rplF (M1R53_01095): large subunit ribosomal protein L6 [K02933]
- rplL (M1R53_05865): large subunit ribosomal protein L7/L12 [K02935]
- rplI (M1R53_02135): large subunit ribosomal protein L9 [K02939]
- M1R53_04230: bifunctional 4-hydroxy-3-methylbut-2-enyl diphosphate reductase/30S ribosomal protein S1 [K02945]
- rpsJ (M1R53_01015): small subunit ribosomal protein S10 [K02946]
- rpsK (M1R53_01150): small subunit ribosomal protein S11 [K02948]
- rpsL (M1R53_06525): small subunit ribosomal protein S12 [K02950]
- rpsM (M1R53_01145): small subunit ribosomal protein S13 [K02952]
- M1R53_01085: type Z 30S ribosomal protein S14 [K02954]
- rpsO (M1R53_04910): small subunit ribosomal protein S15 [K02956]
- rpsP (M1R53_03200): small subunit ribosomal protein S16 [K02959]
- rpsQ (M1R53_01065): small subunit ribosomal protein S17 [K02961]
- rpsR (M1R53_00975): small subunit ribosomal protein S18 [K02963]
- rpsS (M1R53_01040): small subunit ribosomal protein S19 [K02965]
- rpsB (M1R53_04110): small subunit ribosomal protein S2 [K02967]
- rpsT (M1R53_04825): small subunit ribosomal protein S20 [K02968]
- rpsU (M1R53_05105): small subunit ribosomal protein S21 [K02970]
- rpsC (M1R53_01050): small subunit ribosomal protein S3 [K02982]
- rpsD (M1R53_04630): small subunit ribosomal protein S4 [K02986]
- rpsE (M1R53_01105): small subunit ribosomal protein S5 [K02988]
- rpsF (M1R53_00965): small subunit ribosomal protein S6 [K02990]
- rpsG (M1R53_06520): small subunit ribosomal protein S7 [K02992]
- rpsH (M1R53_01090): small subunit ribosomal protein S8 [K02994]
- rpsI (M1R53_04670): small subunit ribosomal protein S9 [K02996]
- M1R53_06530: ribosomal L7Ae/L30e/S12e/Gadd45 family protein [K07590]
